A KEGG organism pathway
Organism: Phreatobacter cathodiphilus (Prokaryotes > Bacteria > Alphaproteobacteria > Phreatobacter)
Genes are placed on KEGG's reference pathway by orthology. The organism may not use every step.

Reaction sequence 1 (genes listed for only part of it):
1. Cyclohexane-1-carboxylate => Cyclohexane-1-carbonyl-CoA. Cyclohexane-1-carboxylate + CoA + ATP <=> Cyclohexane-1-carbonyl-CoA + AMP + Diphosphate (R05620, EC 6.2.1.-). Catalysed by cyclohexanecarboxylate-CoA ligase: C6569_12855.
2. Cyclohexane-1-carbonyl-CoA => Cyclohex-1-ene-1-carbonyl-CoA. Cyclohexane-1-carbonyl-CoA + Acceptor <=> Cyclohex-1-ene-1-carbonyl-CoA + Reduced acceptor (R05619, EC 1.3.-.-). Catalysed by cyclohexanecarboxyl-CoA dehydrogenase: C6569_12860.
3. Cyclohex-1-ene-1-carbonyl-CoA => 2-Hydroxycyclohexane-1-carbonyl-CoA. Reaction R05600. No gene is listed for this step.
4. 2-Hydroxycyclohexane-1-carbonyl-CoA => 2-Oxocyclohexane-1-carbonyl-CoA. 2-Hydroxycyclohexane-1-carbonyl-CoA + NAD+ <=> 2-Oxocyclohexane-1-carbonyl-CoA + NADH + H+ (R05582, EC 1.1.1.-). Catalysed by 2-hydroxycyclohexanecarboxyl-CoA dehydrogenase: C6569_12840.
5. 2-Oxocyclohexane-1-carbonyl-CoA => Pimeloyl-CoA. 2-Oxocyclohexane-1-carbonyl-CoA + H2O <=> Pimeloyl-CoA (R05592, EC 3.1.2.-). Catalysed by 2-ketocyclohexanecarboxyl-CoA hydrolase: badI (C6569_12835).

Reaction sequence 2 (genes listed for only part of it):
1. Catechol => cis,cis-Muconate. Reaction R00817. No gene is listed for this step.
2. cis,cis-Muconate <=> (S)-5-Oxo-2,5-dihydrofuran-2-acetate (R06989, EC 5.5.1.1). Catalysed by muconate cycloisomerase: C6569_04540.
3. (S)-5-Oxo-2,5-dihydrofuran-2-acetate <=> 2-Oxo-2,3-dihydrofuran-5-acetate. Reaction R06990. No gene is listed for this step.
4. 2-Oxo-2,3-dihydrofuran-5-acetate => 3-Oxoadipate. 2-Oxo-2,3-dihydrofuran-5-acetate + H2O <=> 3-Oxoadipate (R02991, EC 3.1.1.24). Catalysed by 3-oxoadipate enol-lactonase: C6569_08075, pcaD (C6569_10180).

Further reactions:
* Cyclohexane-1-carboxylate => trans-4-Hydroxycyclohexanecarboxylate. Cyclohexane-1-carboxylate + 2 Reduced ferredoxin + Oxygen + 2 H+ <=> trans-4-Hydroxycyclohexanecarboxylate + 2 Oxidized ferredoxin + H2O (R13327, EC 1.14.15.40). Catalysed by 3-phenylpropionate/trans-cinnamate dioxygenase ferredoxin reductase component: C6569_17625; ferredoxin, 2Fe-2S: C6569_05980, C6569_17630.
* Catechol => 2-Hydroxymuconate semialdehyde. Catechol + Oxygen <=> 2-Hydroxymuconate semialdehyde (R00816, EC 1.13.11.2). Catalysed by catechol 2,3-dioxygenase: C6569_17415.
* Benzene-1,2,4-triol => 3-Hydroxy-cis,cis-muconate. Benzene-1,2,4-triol + Oxygen <=> 3-Hydroxy-cis,cis-muconate (R04061, EC 1.13.11.37). Catalysed by hydroxyquinol 1,2-dioxygenase: C6569_13325.
* 3-Oxoadipate => 3-Oxoadipyl-CoA. Succinyl-CoA + 3-Oxoadipate <=> Succinate + 3-Oxoadipyl-CoA (R02990, EC 2.8.3.6). Catalysed by 3-oxoadipate CoA-transferase, alpha subunit: C6569_04435; 3-oxoadipate CoA-transferase, beta subunit: C6569_04440.
* 3-Oxoadipyl-CoA => Succinyl-CoA + Acetyl-CoA. Succinyl-CoA + Acetyl-CoA <=> CoA + 3-Oxoadipyl-CoA (R00829, EC 2.3.1.16, 2.3.1.174). Catalysed by acetyl-CoA acyltransferase: C6569_15245, C6569_16235; 3-oxoadipyl-CoA thiolase: pcaF (C6569_18635).
* 3,4-Dihydroxybenzoate => 3-Carboxy-cis,cis-muconate. 3,4-Dihydroxybenzoate + Oxygen <=> 3-Carboxy-cis,cis-muconate (R01631, EC 1.13.11.3). Catalysed by protocatechuate 3,4-dioxygenase, alpha subunit: pcaG (C6569_18625); protocatechuate 3,4-dioxygenase, beta subunit: pcaH (C6569_18630).
* 3-Carboxy-cis,cis-muconate => 2-Carboxy-2,5-dihydro-5-oxofuran-2-acetate. 2-Carboxy-2,5-dihydro-5-oxofuran-2-acetate <=> 3-Carboxy-cis,cis-muconate (R03307, EC 5.5.1.2). Catalysed by 3-carboxy-cis,cis-muconate cycloisomerase: C6569_03790.
* 2-Carboxy-2,5-dihydro-5-oxofuran-2-acetate <=> 2-Oxo-2,3-dihydrofuran-5-acetate. 2-Carboxy-2,5-dihydro-5-oxofuran-2-acetate <=> 2-Oxo-2,3-dihydrofuran-5-acetate + CO2 (R03470, EC 4.1.1.44). Catalysed by 4-carboxymuconolactone decarboxylase: pcaC (C6569_10185), C6569_17255.
* 4-Hydroxybenzoate <=> 3,4-Dihydroxybenzoate. 4-Hydroxybenzoate + Oxygen + NADPH + H+ <=> 3,4-Dihydroxybenzoate + NADP+ + H2O (R01298, EC 1.14.13.2). Catalysed by p-hydroxybenzoate 3-monooxygenase: pobA (C6569_16410).
* Pimeloyl-CoA => 6-Carboxyhex-2-enoyl-CoA. Pimeloyl-CoA + NAD+ <=> 6-Carboxyhex-2-enoyl-CoA + NADH + H+ (R05311, EC 1.3.1.62). Catalysed by pimeloyl-CoA dehydrogenase large subunit: pimC (C6569_13595); pimeloyl-CoA dehydrogenase small subunit: C6569_13590.
* 3-Hydroxypimeloyl-CoA => 3-Oxopimeloyl-CoA. 3-Hydroxypimeloyl-CoA + NAD+ <=> 3-Oxopimeloyl-CoA + NADH + H+ (R05305, EC 1.1.1.35). Catalysed by 3-hydroxyacyl-CoA dehydrogenase / enoyl-CoA hydratase / 3-hydroxybutyryl-CoA epimerase: C6569_15460; 3-hydroxyacyl-CoA dehydrogenase: C6569_00735.
* 3-Oxopimeloyl-CoA => Glutaryl-CoA. 3-Oxopimeloyl-CoA + CoA <=> Glutaryl-CoA + Acetyl-CoA (R05586, EC 2.3.1.16). Catalysed by acetyl-CoA acyltransferase: C6569_15245, C6569_16235.
* Glutaryl-CoA => Crotonoyl-CoA. Glutaryl-CoA + Electron-transferring flavoprotein <=> Crotonoyl-CoA + Reduced electron-transferring flavoprotein + CO2 (R02488, EC 1.3.8.6). Catalysed by glutaryl-CoA dehydrogenase: C6569_02875.
* Crotonoyl-CoA => (S)-3-Hydroxybutanoyl-CoA. (S)-3-Hydroxybutanoyl-CoA <=> Crotonoyl-CoA + H2O (R03026, EC 4.2.1.17). Catalysed by enoyl-CoA hydratase: C6569_15720; 3-hydroxyacyl-CoA dehydrogenase / enoyl-CoA hydratase / 3-hydroxybutyryl-CoA epimerase: C6569_15460.
* (S)-3-Hydroxybutanoyl-CoA => Acetoacetyl-CoA. (S)-3-Hydroxybutanoyl-CoA + NADP+ <=> Acetoacetyl-CoA + NADPH + H+ (R01976, EC 1.1.1.157). Catalysed by 3-hydroxybutyryl-CoA dehydrogenase: C6569_16750.
* Acetoacetyl-CoA => Acetyl-CoA. 2 Acetyl-CoA <=> CoA + Acetoacetyl-CoA (R00238, EC 2.3.1.16, 2.3.1.9). Catalysed by acetyl-CoA C-acetyltransferase: C6569_15245, C6569_16235, C6569_15465, C6569_17915, C6569_18215, C6569_19950.
* 4-Methoxybenzoate => 4-Hydroxybenzoate. 4-Methoxybenzoate + Reduced acceptor + Oxygen <=> 4-Hydroxybenzoate + Formaldehyde + Acceptor + H2O (R01306, EC 1.14.99.15). Catalysed by 4-methoxybenzoate monooxygenase (O-demethylating): C6569_17635.
* 2-Pyrone-4,6-dicarboxylate => (1E)-4-Oxobut-1-ene-1,2,4-tricarboxylate. 2-Pyrone-4,6-dicarboxylate + H2O <=> (1E)-4-Oxobut-1-ene-1,2,4-tricarboxylate (R04277, EC 3.1.1.57). Catalysed by 2-pyrone-4,6-dicarboxylate lactonase: C6569_13335.
* 3-Sulfocatechol => 2-Hydroxymuconate. 3-Sulfocatechol + Oxygen + H2O <=> 2-Hydroxymuconate + Sulfite (R07795, EC 1.13.11.2). Catalysed by catechol 2,3-dioxygenase: C6569_17415.

Name of this pathway: Benzoate degradation - Phreatobacter cathodiphilus
KEGG pathway phr00362
Class: Metabolism > Xenobiotics biodegradation and metabolism
